Isoprenoid biosynthesis in Oleiphilus messinensis ME102

Genome GCF_002162375.1 (Gammaproteobacteria); 10 of 18 orthologous groups present.

- GlpA, Glycerol-3-phosphate dehydrogenase (COG0578; EC 1.1.5.3): OLMES_RS03685 (WP_157678125.1, 418 aa), OLMES_RS05910 (WP_087460411.1, 540 aa), OLMES_RS18475 (WP_087462619.1, 572 aa)
- GpsA, Glycerol-3-phosphate dehydrogenase (COG0240; EC 1.1.1.94): OLMES_RS14285 (WP_087461887.1, 346 aa)
- HMG1, Hydroxymethylglutaryl-CoA reductase (COG1257; EC 1.1.1.34): OLMES_RS11805 (WP_087461442.1, 389 aa)
- Dxr, 1-deoxy-D-xylulose 5-phosphate reductoisomerase (COG0743; EC 1.1.1.267): OLMES_RS09710 (WP_087461083.1, 391 aa)
- IspA, Geranylgeranyl pyrophosphate synthase (COG0142; EC 2.5.1.10): OLMES_RS03990 (WP_087460067.1, 322 aa), OLMES_RS23110 (WP_087464635.1, 302 aa)
- IspD, 2-C-methyl-D-erythritol 4-phosphate cytidylyltransferase (COG1211; EC 2.7.7.60): OLMES_RS18000 (WP_087462535.1, 258 aa)
- IspE, 4-diphosphocytidyl-2-C-methyl-D-erythritol 2-phosphate synthase (COG1947; EC 2.7.1.148): OLMES_RS05790 (WP_087460390.1, 295 aa)
- IspF, 2-C-methyl-D-erythritol 2,4-cyclodiphosphate synthase (COG0245; EC 4.6.1.12): OLMES_RS17995 (WP_087462534.1, 157 aa)
- IspG, 4-hydroxy-3-methylbut-2-enyl diphosphate synthase IspG/GcpE (COG0821; EC 1.17.7.1;EC 1.17.7.3): OLMES_RS12250 (WP_087461519.1, 370 aa)
- IspH, 4-Hydroxy-3-methylbut-2-enyl diphosphate reductase IspH (COG0761; EC 1.17.7.4): OLMES_RS04045 (WP_087460077.1, 318 aa)
Not found in this genome: DAK1 (COG2376), GldA (COG0371), PksG (COG3425), ERG12 (COG1577), ERG8 (COG3890), MVD1 (COG3407), Idi (COG1443), LldD (COG1304)
